UCH proteinases

Organism: Drosophila melanogaster
Source: Reactome R-DME-5689603

Inferred computationally, by protein orthology, from the curated human pathway; names of forms and residue numbers follow that pathway's proteins.

PMID: 19188440, 9034192, 16325574, 19243136, 9521656

Part of: Deubiquitination

Steps, following the curated links (steps without a link are placed after those that make their inputs):

1. ADRM1 binds 26S proteasome
Equation: 26S proteasome + Rpn13 => ADRM1:26S proteasome
Location: cytosol
Where:
  26S proteasome = complex of 19S regulatory particle, 20S core particle
  19S regulatory particle = complex of 19S RP base, 19S RP lid
  19S RP base = complex of PSMC3:PSMC6, PSMC4:PSMC5, Rpn2, Rpn13, PSMC2:PSMC1:PSMD2
  PSMC3:PSMC6 = complex of Rpt5, Rpt4
  PSMC4:PSMC5 = complex of Rpt3, PSMC5 (Rpt6)
  PSMC2:PSMC1:PSMD2 = complex of Rpn1, PSMC2:PSMC1
  PSMC2:PSMC1 = complex of PSMC1 (Rpt2), Rpt1
  19S RP lid = complex of Rpn12, 19S RP lid particle 2
  19S RP lid particle 2 = complex of 19S RP Lid Module 1, 19S RP lid particle 3
  19S RP Lid Module 1 = complex of PSMD7:PSMD12:PSMD13:PSMD14, Rpn6
  PSMD7:PSMD12:PSMD13:PSMD14 = complex of Rpn8, Rpn5, PSMD14 (Rpn11), Rpn9
  19S RP lid particle 3 = complex of Rpn3, Rpn7, Ghost homologue of SEM1
  20S core particle = complex of 2 20S CP inner ring, 2 20S CP outer ring
  20S CP inner ring = complex of Prosbeta3, Prosbeta7(46-264), Prosbeta1(35-239), Prosbeta2(44-277), Prosbeta5(60-263), Ghost homologue of PSMB1, Prosbeta4
  20S CP outer ring = complex of Prosalpha7, Prosalpha1, Prosalpha2, Prosalpha6, Prosalpha3, Prosalpha5, Homologues of PSMA7
  Homologues of PSMA7 = any of Prosalpha4, Prosalpha4T1, Prosalpha4T2
  ADRM1:26S proteasome = complex of 26S proteasome, Rpn13
PMID: 18497827, 18497817, 19489724
Leads to: step 2
Leads on, in another pathway, to: ADRM1:26S proteaseome binds USP14 (in Ub-specific processing proteases)

2. ADRM1:26S proteaseome binds UCHL5
Equation: Uch-L5 + ADRM1:26S proteasome => ADRM1:26S proteasome:UCHL5
Location: cytosol
Where:
  ADRM1:26S proteasome:UCHL5 = complex of Uch-L5, ADRM1:26S proteasome
PMID: 16990800, 24752541, 9034192, 17139257

3. BAP1 binds Ub-HCFC1
Equation: K48polyUb,K63polyUb-HCFC1 + caly => BAP1:K48polyUb,K63polyUb-HCFC1
Location: nucleoplasm
Where:
  K48polyUb,K63polyUb-HCFC1: with ubiquitinylated lysine at 1807
  BAP1:K48polyUb,K63polyUb-HCFC1 = complex of K48polyUb,K63polyUb-HCFC1, caly
PMID: 19188440, 23277170, 19815555, 21484256
Leads to: step 4

4. BAP1:Ub-HCFC1 deubiquitinates BAP1:Ub-HCFC1
Equation: H2O + BAP1:K48polyUb,K63polyUb-HCFC1 => BAP1:HCFC1 + K48-polyUb, K63-polyUb
Location: nucleoplasm
Enzyme or catalyst: BAP1:K48polyUb,K63polyUb-HCFC1, cysteine-type deubiquitinase activity (active unit: caly) (EC 3.4.19.12)
Where:
  BAP1:HCFC1 = complex of caly, Hcf(2-2035)
  K48-polyUb, K63-polyUb = any of K48polyUb, K63polyUb
PMID: 23277170, 19815555, 21484256

5. UCHL5 binds INO80 complex
Equation: INO80 complex + Uch-L5 => UCHL5:INO80 complex
Location: nucleoplasm
Where:
  INO80 complex = complex of NFRKB (CG11970), INO80B (CG10395), INO80, ACTR8 (Arp8), Rcd5, Arp5, INO80E (CG18004), INO80C (CG12659), pho, l(3)L1231, RUVBL1 (pont), TFPT (CG32202), Act5C(1-375), Bap55
  UCHL5:INO80 complex = complex of Uch-L5, INO80 complex
PMID: 16906146, 19062292, 18922472

6. UCHL3, SENP8 cleave NEDD8
Equation: UCHL3,SENP8:NEDD8(1-88) + H2O => UCHL3,SENP8:NEDD8 + NEDD8(77-81)
Location: cytosol
Enzyme or catalyst: UCHL3,SENP8:NEDD8(1-88), deNEDDylase activity (active unit: UCHL3,SENP8)
Where:
  UCHL3,SENP8:NEDD8(1-88) = complex of UCHL3,SENP8, NEDD8(1-81)
  UCHL3,SENP8 = any of Uch(1-230), Den1
  UCHL3,SENP8:NEDD8 = complex of UCHL3,SENP8, NEDD8
PMID: 9790970, 10713173, 18782863
Leads on, in another pathway, to: Release of mature NEDD8 (in Neddylation)

7. BAP1 binds BAP1-interacting complex
Equation: caly + BAP1-interacting complex => BAP1:BAP1-interacting complex
Location: nucleoplasm
Where:
  BAP1-interacting complex = complex of pho, BAP1-interacting core complex
  BAP1-interacting core complex = complex of sxc, Asx, Hcf(2-2035), FOXK1,FOXK2
  FOXK1,FOXK2 = any of FoxK(2-733), Homologues of FOXK2
  Homologues of FOXK2 = any of FoxK(2-660), CHES-1-like
  BAP1:BAP1-interacting complex = complex of caly, BAP1-interacting complex
PMID: 9528852, 19188440, 20805357, 23277170, 19682612, 19815555, 19117993

8. UCHL1, UCHL3 cleave ubiquitin adducts
Equation: H2O [cytosol] + UCHL1,UCHL3:Ub-Lys [cytosol] => UCHL1,UCHL3:Ub [cytosol] + L-lysine [cytoplasm]
Enzyme or catalyst: UCHL1,UCHL3:Ub-Lys [cytosol], cysteine-type deubiquitinase activity (active unit: Uch(1-220)) (EC 3.4.19.12)
Where:
  UCHL1,UCHL3:Ub-Lys = complex of Uch(1-220), Ub-Lys
  Ub-Lys = any of RpL40(1-76) {N6-glycyl-L-lysine at 76}, Ubi-p5E(1-76) {N6-glycyl-L-lysine at 76}, Ubi-p63E(1-76) {N6-glycyl-L-lysine at 76}, RpS27A(1-76) {N6-glycyl-L-lysine at 76}
  UCHL1,UCHL3:Ub = complex of Uch(1-220), ubiquitin
  ubiquitin = any of UBI-P63E 12 (RpL40), Ubi-p5E(1-76), UBI-P63E 1, UBI-P63E 2, UBI-P63E 3, UBI-P63E 11 (RpS27A), RpS27A(77-152)
  L-lysine = L-lysinium(1+)
PMID: 9790970, 12408865, 25531226, 16923396, 12210873, 2530630, 25403879, 9521656

Members (60): Act5C, Arp5, Arp8, Asx, Bap55, CG10395, CG11970, CG12659, CG18004, CG32202, CHES-1-like, Den1, FoxK, Hcf, Ino80, Nedd8, Prosalpha1, Prosalpha2, Prosalpha3, Prosalpha4, Prosalpha4T1, Prosalpha4T2, Prosalpha5, Prosalpha6, Prosalpha7, Prosbeta1, Prosbeta2, Prosbeta3, Prosbeta4, Prosbeta5, Prosbeta7, Rcd5, RpL40, RpS27A, Rpn1, Rpn11, Rpn12, Rpn13, Rpn2, Rpn3, Rpn5, Rpn6, Rpn7, Rpn8, Rpn9, Rpt1, Rpt2, Rpt3, Rpt4, Rpt5, Rpt6, Ubi-p5E, Ubi-p63E, Uch, Uch-L5, caly, l(3)L1231, pho, pont, sxc